Protein homeostasis > ubiquitin-proteasome system > ubiquitin-fold protein deconjugation > RUB deconjugation
Erigeron canadensis, MapMan bin assignment (PLAZA 5.0)

Identifier: 19.2.3.3
Parent bin: Protein homeostasis > ubiquitin-proteasome system > ubiquitin-fold protein deconjugation
Child terms with annotated genes: Protein homeostasis > ubiquitin-proteasome system > ubiquitin-fold protein deconjugation > RUB deconjugation > COP9 signalosome complex (9); Protein homeostasis > ubiquitin-proteasome system > ubiquitin-fold protein deconjugation > RUB deconjugation > deneddylase activities (3)

Protein homeostasis > ubiquitin-proteasome system > ubiquitin-fold protein deconjugation > RUB deconjugation > COP9 signalosome complex (9):
- ECA240G2745
- ECA246G1306
- ECA247G1488
- ECA238G0199
- ECA234G0556
- ECA236G0656
- ECA234G1945
- ECA240G3010
- ECA236G0031

Protein homeostasis > ubiquitin-proteasome system > ubiquitin-fold protein deconjugation > RUB deconjugation > deneddylase activities (3):
ECA240G2285, ECA247G2996, ECA233G4215
